Hydrogen sulfide biosynthesis in Letharia lupina

Class: Sulfur metabolism. Proteins placed by automatic annotation (unreviewed entries).

Sub-pathway: sulfite from sulfate
Step 1 of 3: sulfate adenylyltransferase (EC 2.7.7.4); adenylyl-sulfate kinase (EC 2.7.1.25). Genes: MET3 (HO133_000999, A0A8H6FCL4)
  sulfate + ATP + H(+) = adenosine 5'-phosphosulfate + diphosphate [RHEA:18133]
  adenosine 5'-phosphosulfate + ATP = 3'-phosphoadenylyl sulfate + ADP + H(+) [RHEA:24152]
Step 2 of 3: adenylyl-sulfate kinase (EC 2.7.1.25). Genes: HO133_006649 (A0A8H6F733)
  adenosine 5'-phosphosulfate + ATP = 3'-phosphoadenylyl sulfate + ADP + H(+) [RHEA:24152]
